Type II secretion/Type IV pili in Olivibacter SDN3

Genome GCF_014334135.1 (Bacteroidota); 2 of 27 orthologous groups present.

- GspF, Type II secretion system/type IV pilus membrane platform protein GspF/PulF/PilC (COG1459): H8S90_RS25955 (WP_222852126.1, 47 aa)
- PilF, Type IV pilus assembly pilotin PilF, contains TPR repeats (COG3063): H8S90_RS04960 (WP_187341479.1, 681 aa), H8S90_RS08950 (WP_187342210.1, 563 aa), H8S90_RS09295 (WP_187342275.1, 680 aa), H8S90_RS23025 (WP_187340127.1, 1118 aa)
Not found in this genome: EpsS (COG6003), FimT (COG4970), GspC (COG3031), GspD (COG1450), GspE (COG2804), GspL (COG4972), GspM (COG3166), GspN (COG6001), GspO (COG1989), GspO (COG2165), GspS (COG6002), ComE (COG4796), PulJ (COG4795), PilO (COG3167), FimV (COG3170), PilA (COG4969), PilE (COG4968), PilJ (COG6004), PilT (COG2805), PilV (COG4967), PilW (COG4966), PilX (COG4726), PilY1 (COG3419), PilX2 (COG6006), PilY2 (COG6005)
